EIF5A hypusination in Penicillium decumbens

Class: Protein modification. Proteins placed by automatic annotation (unreviewed entries).

Member: deoxyhypusine monooxygenase (EC 1.14.99.29). Genes: LIA1 (PENDEC_c037G00772, A0A1V6NSA1)
  [eIF5A protein]-deoxyhypusine + AH2 + O2 = [eIF5A protein]-hypusine + A + H2O [RHEA:14101]
